TRIUR3_17462 targets
Triticum urartu, PlantRegMap

Method: promoter scan with the factor's binding motif, no further support

Genes with the motif in their promoter (420):
TRIUR3_20337, EPlTURG00000000837, TRIUR3_28459, TRIUR3_11270, TRIUR3_21008, TRIUR3_34390, TRIUR3_20514, TRIUR3_01224, TRIUR3_23121, TRIUR3_05458, TRIUR3_02679, TRIUR3_20922, TRIUR3_22035, TRIUR3_06218, TRIUR3_04925, TRIUR3_05932, TRIUR3_14744, TRIUR3_00832, TRIUR3_23877, TRIUR3_17439, TRIUR3_25261, TRIUR3_29841, TRIUR3_15807, TRIUR3_19445, TRIUR3_01958,
TRIUR3_23544, TRIUR3_04105, TRIUR3_28429, TRIUR3_31258, TRIUR3_18535, TRIUR3_19070, TRIUR3_21847, TRIUR3_02578, EPlTURG00000000971, EPlTURG00000001152, TRIUR3_24698, EPlTURG00000000528, TRIUR3_09093, TRIUR3_05891, TRIUR3_21276, TRIUR3_26274, TRIUR3_22716, TRIUR3_10278, TRIUR3_12040, TRIUR3_22946, TRIUR3_04705, EPlTURG00000000031, TRIUR3_10970, TRIUR3_09885, EPlTURG00000000143,
TRIUR3_11037, TRIUR3_06769, TRIUR3_33859, TRIUR3_20637, TRIUR3_35362, TRIUR3_08850, TRIUR3_23509, TRIUR3_02396, TRIUR3_34383, TRIUR3_10446, TRIUR3_29298, TRIUR3_12516, TRIUR3_18294, TRIUR3_26673, TRIUR3_14232, TRIUR3_29417, TRIUR3_20795, TRIUR3_35258, TRIUR3_10524, TRIUR3_26592, TRIUR3_34604, TRIUR3_25190, TRIUR3_04739, TRIUR3_00412, TRIUR3_05202,
TRIUR3_05468, TRIUR3_15850, TRIUR3_06910, TRIUR3_03502, TRIUR3_27576, TRIUR3_02441, TRIUR3_09803, TRIUR3_13615, TRIUR3_00881, TRIUR3_34101, TRIUR3_07479, EPlTURG00000001142, TRIUR3_03324, TRIUR3_05473, TRIUR3_35268, TRIUR3_24319, TRIUR3_14641, TRIUR3_10782, TRIUR3_12789, TRIUR3_17736, TRIUR3_23040, TRIUR3_25118, TRIUR3_14423, TRIUR3_27445, TRIUR3_31444,
TRIUR3_19534, TRIUR3_29899, TRIUR3_18572, TRIUR3_34291, TRIUR3_02316, TRIUR3_22989, TRIUR3_33392, TRIUR3_16943, TRIUR3_08243, TRIUR3_18383, TRIUR3_23390, TRIUR3_26910, EPlTURG00000000349, TRIUR3_06544, TRIUR3_31051, TRIUR3_20675, TRIUR3_10430, TRIUR3_02707, TRIUR3_15098, TRIUR3_28185, TRIUR3_00057, TRIUR3_30590, TRIUR3_24984, TRIUR3_20535, TRIUR3_17746,
TRIUR3_35438, EPlTURG00000001196, TRIUR3_17691, TRIUR3_26818, TRIUR3_18159, TRIUR3_05120, TRIUR3_05442, TRIUR3_28664, TRIUR3_12688, TRIUR3_30124, TRIUR3_00305, TRIUR3_30785, TRIUR3_20064, TRIUR3_19694, TRIUR3_22608, TRIUR3_32008, TRIUR3_26352, TRIUR3_06626, TRIUR3_13502, TRIUR3_32942, EPlTURG00000000396, TRIUR3_32608, TRIUR3_13467, TRIUR3_14736, TRIUR3_03635,
TRIUR3_11388, TRIUR3_12419, TRIUR3_00603, TRIUR3_19811, TRIUR3_10906, TRIUR3_25430, TRIUR3_05356, TRIUR3_16765, TRIUR3_21405, TRIUR3_07730, TRIUR3_35364, TRIUR3_33456, TRIUR3_00052, TRIUR3_16734, TRIUR3_05693, TRIUR3_00692, TRIUR3_09622, TRIUR3_07692, TRIUR3_08634, TRIUR3_23712, TRIUR3_04927, TRIUR3_27242, TRIUR3_23856, TRIUR3_11975, TRIUR3_06585,
TRIUR3_21676, TRIUR3_23545, TRIUR3_09697, TRIUR3_19551, TRIUR3_10340, TRIUR3_03362, TRIUR3_16722, TRIUR3_30441, TRIUR3_12909, TRIUR3_07304, TRIUR3_07898, TRIUR3_00862, TRIUR3_13984, TRIUR3_04126, TRIUR3_29964, TRIUR3_15086, TRIUR3_13932, TRIUR3_20524, TRIUR3_11617, TRIUR3_34120, TRIUR3_14667, TRIUR3_02706, TRIUR3_05357, TRIUR3_03391, TRIUR3_02330,
TRIUR3_08474, TRIUR3_15688, TRIUR3_13235, TRIUR3_24237, TRIUR3_27794, TRIUR3_00069, TRIUR3_27975, TRIUR3_13466, TRIUR3_12605, TRIUR3_00651, TRIUR3_05646, TRIUR3_27381, EPlTURG00000001478, TRIUR3_00645, TRIUR3_29502, TRIUR3_06565, TRIUR3_19426, TRIUR3_17238, TRIUR3_18153, TRIUR3_29426, TRIUR3_09377, TRIUR3_32346, TRIUR3_01717, TRIUR3_11884, EPlTURG00000002394,
TRIUR3_32243, TRIUR3_17122, TRIUR3_11271, TRIUR3_12814, EPlTURG00000002261, TRIUR3_19356, TRIUR3_24129, TRIUR3_21618, TRIUR3_27157, TRIUR3_15708, TRIUR3_11154, TRIUR3_34072, TRIUR3_13518, TRIUR3_33338, TRIUR3_28992, TRIUR3_23961, TRIUR3_25851, TRIUR3_01031, TRIUR3_30332, TRIUR3_20763, TRIUR3_10880, TRIUR3_04924, TRIUR3_30921, TRIUR3_30577, TRIUR3_21383,
TRIUR3_30611, TRIUR3_11285, TRIUR3_17131, TRIUR3_06206, TRIUR3_19960, TRIUR3_15717, TRIUR3_14231, TRIUR3_06207, TRIUR3_26748, TRIUR3_25020, TRIUR3_13244, TRIUR3_17072, TRIUR3_12066, TRIUR3_11667, TRIUR3_18571, TRIUR3_30843, TRIUR3_02403, TRIUR3_34486, TRIUR3_34236, TRIUR3_08490, TRIUR3_22463, TRIUR3_12469, TRIUR3_06398, TRIUR3_06072, TRIUR3_00644,
TRIUR3_27944, TRIUR3_11519, EPlTURG00000001657, TRIUR3_25526, TRIUR3_15510, TRIUR3_03438, TRIUR3_28500, TRIUR3_19124, TRIUR3_26380, TRIUR3_13264, TRIUR3_35464, TRIUR3_34926, EPlTURG00000002350, TRIUR3_35110, TRIUR3_08388, TRIUR3_17636, EPlTURG00000000999, TRIUR3_17452, TRIUR3_08163, TRIUR3_21807, TRIUR3_17740, TRIUR3_00688, TRIUR3_14732, TRIUR3_07034, TRIUR3_11342,
TRIUR3_06586, TRIUR3_20007, TRIUR3_06800, TRIUR3_06163, TRIUR3_05307, TRIUR3_21369, TRIUR3_01548, TRIUR3_12133, TRIUR3_33397, TRIUR3_19163, TRIUR3_19177, TRIUR3_20292, TRIUR3_14370, TRIUR3_08500, TRIUR3_21960, TRIUR3_13450, TRIUR3_18945, TRIUR3_13384, TRIUR3_28569, TRIUR3_32721, TRIUR3_22304, TRIUR3_25618, TRIUR3_27434, TRIUR3_23418, TRIUR3_05461,
TRIUR3_19637, TRIUR3_05384, TRIUR3_16350, TRIUR3_12129, EPlTURG00000000130, TRIUR3_20830, TRIUR3_28826, TRIUR3_00054, TRIUR3_33873, TRIUR3_07798, TRIUR3_25522, TRIUR3_16167, TRIUR3_11231, TRIUR3_32009, TRIUR3_14867, TRIUR3_13285, EPlTURG00000002286, TRIUR3_03198, TRIUR3_22098, TRIUR3_15263, TRIUR3_13524, TRIUR3_26211, TRIUR3_01927, TRIUR3_17832, TRIUR3_22654,
TRIUR3_05457, TRIUR3_15204, TRIUR3_16013, TRIUR3_25187, EPlTURG00000001586, TRIUR3_29382, TRIUR3_33173, TRIUR3_02170, TRIUR3_03358, TRIUR3_10304, TRIUR3_14928, TRIUR3_02627, TRIUR3_25678, TRIUR3_08366, TRIUR3_04411, TRIUR3_03794, TRIUR3_22294, TRIUR3_32096, TRIUR3_01603, TRIUR3_05833, TRIUR3_31101, EPlTURG00000000648, TRIUR3_30993, TRIUR3_08182, TRIUR3_00139,
TRIUR3_22755, TRIUR3_00327, TRIUR3_06428, TRIUR3_14613, TRIUR3_18483, TRIUR3_26614, TRIUR3_15867, TRIUR3_04262, TRIUR3_08451, TRIUR3_33837, TRIUR3_02733, TRIUR3_28285, TRIUR3_02294, TRIUR3_00448, TRIUR3_12674, TRIUR3_32385, TRIUR3_01141, TRIUR3_09867, TRIUR3_30074, TRIUR3_05385, TRIUR3_19165, TRIUR3_13259, TRIUR3_08803, TRIUR3_19565, TRIUR3_12478,
TRIUR3_17555, TRIUR3_29758, TRIUR3_26225, TRIUR3_20141, TRIUR3_20867, TRIUR3_19006, TRIUR3_28906, TRIUR3_27832, EPlTURG00000000025, EPlTURG00000000924, TRIUR3_04194, EPlTURG00000000507, TRIUR3_34281, TRIUR3_30438, TRIUR3_29246, TRIUR3_09150, TRIUR3_01967, TRIUR3_18154, TRIUR3_30680, TRIUR3_30356
